Phospholipid metabolism in Thermoanaerobacterium thermosaccharolyticum DSM 571

Class: Lipid metabolism. Proteins placed by automatic annotation (unreviewed entries).

Member: acyl phosphate:glycerol-3-phosphate acyltransferase (EC 2.3.1.275). Genes: plsY (Tthe_1741, D9TQK4), plsY (Tthe_0581, D9TSX7)
  an acyl phosphate + sn-glycerol 3-phosphate = a 1-acyl-sn-glycero-3-phosphate + phosphate [RHEA:34075]
